Organism: Brassica rapa
Source: MapMan bin assignment (PLAZA 5.0)

Genes assigned to this bin (1):
- BraA03t15435Z

MapMan bin: Cell cycle organisation > mitosis and meiosis > meiotic recombination > meiotic crossover > class I interference-sensitive crossover pathway > double Holliday junction resolving protein (MLH3)
Identifier: 13.3.5.5.1.6
Parent bin: Cell cycle organisation > mitosis and meiosis > meiotic recombination > meiotic crossover > class I interference-sensitive crossover pathway
